# RNA biosynthesis > transcriptional regulation > MYB  transcription factor superfamily > transcription factor (GARP)

Organism: Olea europaea
Source: MapMan bin assignment (PLAZA 5.0)

Genes assigned to this bin (62):
Oeu004596.1, Oeu004878.1, Oeu005059.1, Oeu005188.1, Oeu007251.1, Oeu007773.1, Oeu009121.1, Oeu009428.1, Oeu010584.1, Oeu013589.1, Oeu013675.1, Oeu014036.1, Oeu014934.1, Oeu015950.1, Oeu016735.1, Oeu016907.1, Oeu017074.1, Oeu017680.1, Oeu017920.3, Oeu018218.3, Oeu018446.1, Oeu019118.1, Oeu019734.1, Oeu021847.1, Oeu022761.1,
Oeu024846.1, Oeu024848.1, Oeu025981.2, Oeu025982.1, Oeu027085.1, Oeu028033.3, Oeu028409.1, Oeu028450.1, Oeu028899.1, Oeu029449.1, Oeu031377.1, Oeu032660.1, Oeu033561.1, Oeu036082.1, Oeu036690.1, Oeu038594.1, Oeu038736.1, Oeu039659.1, Oeu041760.2, Oeu041883.1, Oeu041885.1, Oeu042040.1, Oeu044062.2, Oeu044442.1, Oeu045307.1,
Oeu048962.1, Oeu049301.1, Oeu049302.1, Oeu050749.1, Oeu051334.3, Oeu052070.2, Oeu053058.1, Oeu053759.1, Oeu056879.1, Oeu056930.1, Oeu057627.1, Oeu061764.1

Identifier: 15.5.2.3
Parent bin: RNA biosynthesis > transcriptional regulation > MYB  transcription factor superfamily
